One subsystem of AGORA2 Clostridium sulfidigenes 113A c1, a genome-scale metabolic model of Clostridium sulfidigenes 113A c1, version 2.01: 13 reactions and 10 genes.

- dCMP + H2O + H+ ⇌ dUMP + Ammonium in the cytosol. DCMP Deaminase (EC 3.5.4.12), encoded by IO99_RS06950.
- dUMP + H2O → Deoxyuridine + phosphate in the cytosol. 5-Nucleotidase (dUMP) (EC 3.1.3.5, 3.1.3.89), encoded by (IO99_RS02030 or IO99_RS15185 or IO99_RS05435) or IO99_RS17825.
- 5,6-dihydrouracil + H2O → N-carbamoyl-beta-alaninate + H+ in the cytosol. Dihydropyrimidinase (5, 6-Dihydrouracil) (EC 3.5.2.2), encoded by IO99_RS11740.
- 5,6-dihydrothymine + H2O → 3-Ureidoisobutyrate + H+ in the cytosol. Dihydropyrimidinase (Dihydrothymine) (EC 3.5.2.2), encoded by IO99_RS11740.
- dUTP + H2O → dUMP + H+ + Diphosphate in the cytosol. DUTP Diphosphatase (EC 3.6.1.-, 3.6.1.23, 3.6.1.9), encoded by IO99_RS02765.
- H2O + UMP → phosphate + Uridine in the cytosol. 5-Nucleotidase (UMP) (EC 3.1.3.5), encoded by IO99_RS02030 or IO99_RS05435 or IO99_RS15185.
- phosphate + Uridine ⇌ alpha-D-Ribose 1-phosphate + uracil in the cytosol. Pyrimidine-Nucleoside Phosphorylase (Uracil) (EC 2.4.2.2, 2.4.2.3), encoded by IO99_RS01705 or IO99_RS02505.
- cytosine + alpha-D-Ribose 1-phosphate ⇌ Cytidine + phosphate in the cytosol. pyrimidine nucleoside phosphorylase cytosine (EC 2.4.2.2), encoded by IO99_RS01705.
- Cytidine + H2O + H+ → Ammonium + Uridine in the cytosol. Cytidine Deaminase (EC 3.5.4.5), encoded by IO99_RS00350.
- dCMP + H2O → Deoxycytidine + phosphate in the cytosol. 5-Nucleotidase (dCMP) (EC 3.1.3.5, 3.1.3.89), encoded by IO99_RS15185 or IO99_RS05435 or IO99_RS02030.
- Deoxycytidine + H2O + H+ → Deoxyuridine + Ammonium in the cytosol. Deoxycytidine Deaminase (EC 3.5.4.5), encoded by IO99_RS00350.
- CMP + H2O → Cytidine + phosphate in the cytosol. 5-Nucleotidase (CMP) (EC 3.1.3.5, 3.1.3.91), encoded by IO99_RS02030 or IO99_RS05435 or IO99_RS15185.
- dTMP + H2O → phosphate + Thymidine in the cytosol. 5-Nucleotidase (dTMP) (EC 3.1.3.35, 3.1.3.5, 3.1.3.89), encoded by IO99_RS02030 or IO99_RS05435 or IO99_RS15185.

Subsystem: Pyrimidine catabolism